Pyruvate oxidation in Caldimonas brevitalea DSM 7029

Genome GCF_001017435.1 (Betaproteobacteria); 3 of 10 orthologous groups present.

- AceF, Pyruvate/2-oxoglutarate dehydrogenase complex, dihydrolipoamide acyltransferase (E2) component (COG0508; EC 2.3.1.12): AAW51_RS11360 (WP_047194716.1, 429 aa), AAW51_RS15805 (WP_047195370.1, 607 aa), AAW51_RS15810 (WP_047195371.1, 557 aa)
  N(6)-[(R)-dihydrolipoyl]-L-lysyl-[protein] + acetyl-CoA = N(6)-[(R)-S(8)-acetyldihydrolipoyl]-L-lysyl-[protein] + CoA
- PorG, Pyruvate:ferredoxin oxidoreductase or related 2-oxoacid:ferredoxin oxidoreductase, gamma subunit (COG1014; EC 1.2.7.1): AAW51_RS24720 (WP_047196757.1, 1192 aa)
  2 oxidized [2Fe-2S]-[ferredoxin] + pyruvate + CoA = 2 reduced [2Fe-2S]-[ferredoxin] + acetyl-CoA + CO2 + H(+)
- AceE, Pyruvate dehydrogenase complex, dehydrogenase (E1) component (COG2609; EC 1.2.4.1): AAW51_RS15815 (WP_047195372.1, 900 aa)
  N(6)-[(R)-lipoyl]-L-lysyl-[protein] + pyruvate + H(+) = N(6)-[(R)-S(8)-acetyldihydrolipoyl]-L-lysyl-[protein] + CO2
Not found in this genome: AcoB (COG0022), PorA (COG0674), PorB (COG1013), AcoA (COG1071), PorD (COG1144), PflD (COG1882), PDC1 (COG3961)
